A KEGG organism pathway
Organism: Eumetopias jubatus (Steller sea lion) (Eukaryotes > Animals > Mammals > Carnivora)
Derived from the reference map by orthology, which does not show that the pathway is active here.

## Reaction sequence 1
1. Glycine => 5-Aminolevulinate. Succinyl-CoA + Glycine <=> 5-Aminolevulinate + CoA + CO2 (R00830, EC 2.3.1.37). Catalysed by 5-aminolevulinate synthase: ALAS2 (114200784), ALAS1 (114225029).
2. 5-Aminolevulinate => Porphobilinogen. 2 5-Aminolevulinate <=> Porphobilinogen + 2 H2O (R00036, EC 4.2.1.24). Catalysed by porphobilinogen synthase: ALAD (114212852).
3. Porphobilinogen => Hydroxymethylbilane. 4 Porphobilinogen + H2O <=> Hydroxymethylbilane + 4 Ammonia (R00084, EC 2.5.1.61). Catalysed by hydroxymethylbilane synthase: HMBS (114211421).
4. Hydroxymethylbilane => Uroporphyrinogen III. Hydroxymethylbilane <=> Uroporphyrinogen III + H2O (R03165, EC 4.2.1.75). Catalysed by uroporphyrinogen-III synthase: UROS (114221798).
5. Uroporphyrinogen III => Coproporphyrinogen III. Uroporphyrinogen III <=> Coproporphyrinogen III + 4 CO2 (R03197, EC 4.1.1.37). Catalysed by uroporphyrinogen decarboxylase: UROD (114224230).
6. Coproporphyrinogen III => Protoporphyrinogen IX. Coproporphyrinogen III + Oxygen <=> Protoporphyrinogen IX + 2 CO2 + 2 H2O (R03220, EC 1.3.3.3). Catalysed by coproporphyrinogen III oxidase: CPOX (114221106).
7. Protoporphyrinogen IX => Protoporphyrin. Protoporphyrinogen IX + 3 Oxygen <=> Protoporphyrin + 3 Hydrogen peroxide (R03222, EC 1.3.3.4). Catalysed by protoporphyrinogen/coproporphyrinogen III oxidase: PPOX (114199200).
8. Protoporphyrin => Heme. Protoporphyrin + Fe2+ <=> Heme + 2 H+ (R00310, EC 4.98.1.1). Catalysed by protoporphyrin/coproporphyrin ferrochelatase: FECH (114208838).

## Reaction sequence 2 (genes listed for only part of it)
1. L-Glutamyl-tRNA(Glu) => (S)-4-Amino-5-oxopentanoate. Reaction R04109. No gene is listed for this step.
2. (S)-4-Amino-5-oxopentanoate => 5-Aminolevulinate. Reaction R02272. No gene is listed for this step.
3. 5-Aminolevulinate => Porphobilinogen. Reaction R00036 (ALAD), as in step 2 of reaction sequence 1.
4. Porphobilinogen => Hydroxymethylbilane. Reaction R00084 (HMBS), as in step 3 of reaction sequence 1.
5. Hydroxymethylbilane => Uroporphyrinogen III. Reaction R03165 (UROS), as in step 4 of reaction sequence 1.
6. Uroporphyrinogen III => Coproporphyrinogen III. Reaction R03197 (UROD), as in step 5 of reaction sequence 1.
7. Coproporphyrinogen III => Coproporphyrin III. Coproporphyrinogen III + 3 Oxygen <=> Coproporphyrin III + 3 Hydrogen peroxide (R04178, EC 1.3.3.15). Catalysed by protoporphyrinogen/coproporphyrinogen III oxidase: PPOX.
8. Coproporphyrin III => Fe-coproporphyrin III. Fe-coproporphyrin III + 2 H+ <=> Coproporphyrin III + Fe2+ (R11329, EC 4.99.1.9). Catalysed by protoporphyrin/coproporphyrin ferrochelatase: FECH.
9. Fe-coproporphyrin III => Heme. Reaction R11522. No gene is listed for this step.

## Further reactions
  L-Glutamate => L-Glutamyl-tRNA(Glu). tRNA(Glu) + L-Glutamate + ATP <=> L-Glutamyl-tRNA(Glu) + Diphosphate + AMP (R05578, EC 6.1.1.17). Catalysed by glutamyl-tRNA synthetase: EARS2 (114198812); bifunctional glutamyl/prolyl-tRNA synthetase: EPRS1 (114210420).
  Cob(II)yrinate a,c diamide => Adenosyl cobyrinate a,c diamide. 2 ATP + 2 Cob(II)yrinate a,c diamide + [Reduced NADPH---hemoprotein reductase] <=> 2 Triphosphate + 2 Adenosyl cobyrinate a,c diamide + [Oxidized NADPH---hemoprotein reductase] (R12184, EC 2.5.1.17). Catalysed by cob(I)alamin adenosyltransferase: MMAB (114219179).
  Cob(I)yrinate a,c diamide => Adenosyl cobyrinate a,c diamide. Cob(I)yrinate a,c diamide + ATP <=> Adenosyl cobyrinate a,c diamide + Triphosphate (R05220, EC 2.5.1.17). Catalysed by cob(I)alamin adenosyltransferase: MMAB.
  Uroporphyrinogen I => Coproporphyrinogen I. Uroporphyrinogen I <=> Coproporphyrinogen I + 4 CO2 (R04972, EC 4.1.1.37). Catalysed by uroporphyrinogen decarboxylase: UROD.
  Heme <=> Biliverdin + Fe2+. Heme + 3 [Reduced NADPH---hemoprotein reductase] + 3 Oxygen <=> Biliverdin + CO + Fe2+ + 3 [Oxidized NADPH---hemoprotein reductase] + 3 H2O (R00311, EC 1.14.14.18). Catalysed by heme oxygenase 1: HMOX1 (114197513); heme oxygenase 2: HMOX2 (114219917).
  Fe2+ => Fe3+. Oxygen + 4 Fe2+ + 4 H+ <=> 4 Fe3+ + 2 H2O (R00078, EC 1.16.3.1). Catalysed by ferritin heavy chain: 114196643, 114216842, FTH1 (114220271), 114225998; ceruloplasmin: 114208972, 114209049; ferritin light chain: FTL (114199633); hephaestin: HEPHL1 (114221579), HEPH (114226475); ferritin, mitochondrial: FTMT (114209603); frataxin: FXN (114219805).
  Biliverdin => Bilirubin. Bilirubin + NAD+ <=> Biliverdin + NADH + H+ (R02391, EC 1.3.1.24). Catalysed by biliverdin reductase: BLVRA (114213694); biliverdin reductase / flavin reductase: BLVRB (114202467).
  Bilirubin => Bilirubin beta-diglucuronide. 2 UDP-glucuronate + Bilirubin <=> 2 UDP + Bilirubin beta-diglucuronide (R02389, EC 2.4.1.17). Catalysed by glucuronosyltransferase: UGT2B4 (114206747), 114206768, 114210724, 114210832.
  Bilirubin beta-diglucuronide => D-Urobilinogen. Bilirubin beta-diglucuronide + 2 H2O + 3 Reduced acceptor <=> D-Urobilinogen + 2 D-Glucuronate + 3 Acceptor (R04979, EC 3.2.1.31). Catalysed by beta-glucuronidase: GUSB (114214374).
  Biliverdin => Bilirubin. Bilirubin + NADP+ <=> Biliverdin + NADPH + H+ (R02393, EC 1.3.1.24). Catalysed by biliverdin reductase: BLVRA; biliverdin reductase / flavin reductase: BLVRB.
  Heme => Cytochrome c. Cytochrome c <=> Apocytochrome c + Heme (R02480, EC 4.4.1.17). Catalysed by cytochrome c heme-lyase: HCCS (114218095).
  Heme => Heme O. Heme + H2O + trans,trans-Farnesyl diphosphate <=> Heme O + Diphosphate (R07411, EC 2.5.1.141). Catalysed by heme o synthase: COX10 (114197847).
  Heme O => Heme A. Heme O + H2O + 2 Acceptor <=> Heme A + 2 Reduced acceptor (R07412, EC 1.17.99.9). Catalysed by heme a synthase: COX15 (114205229).
  Cob(I)alamin => Cobamide coenzyme. ATP + Cob(I)alamin <=> Triphosphate + Cobamide coenzyme (R01492, EC 2.5.1.17). Catalysed by cob(I)alamin adenosyltransferase: MMAB.
  Cobinamide => Adenosyl cobinamide. ATP + Cobinamide <=> Triphosphate + Adenosyl cobinamide (R07268, EC 2.5.1.17). Catalysed by cob(I)alamin adenosyltransferase: MMAB.

This pathway is Porphyrin metabolism - Eumetopias jubatus (Steller sea lion).
KEGG pathway eju00860
Class: Metabolism > Metabolism of cofactors and vitamins

Porphyrins are a group of chemical compounds with the backbone ring structure consisting of four linked pyrrole units. Metal complexes of porphyrins, as well as those of corrinoids with the one-carbon shorter ring structure, play important biological roles. They include iron-containing heme, magnesium-containing chlorophyll, nickel-containing coenzyme F430 and cobalt-containing cobamide (such as vitamin B12 coenzyme) as shown in this map.

## Modules complete in this genome
  Heme biosynthesis, animals and fungi, glycine => heme (M00868)
